Organism: Toxoplasma gondii VEG. Proteins placed by automatic annotation (unreviewed entries).

Sub-pathway: (R)-pantoate from 3-methyl-2-oxobutanoate
Step 1 of 2: 3-methyl-2-oxobutanoate hydroxymethyltransferase (EC 2.1.2.11). Genes: TGVEG_257050 (A0A0F7UZZ5)
  (6R)-5,10-methylene-5,6,7,8-tetrahydrofolate + 3-methyl-2-oxobutanoate + H2O = 2-dehydropantoate + (6S)-5,6,7,8-tetrahydrofolate [RHEA:11824]

Sub-pathway: (R)-pantothenate from (R)-pantoate and beta-alanine
Step 1 of 1: pantoate--beta-alanine ligase (AMP-forming) (EC 6.3.2.1). Genes: TGVEG_265870A (V5BDW7)
  (R)-pantoate + beta-alanine + ATP = (R)-pantothenate + AMP + diphosphate + H(+) [RHEA:10912]

Pathway: (R)-pantothenate biosynthesis (cofactor biosynthesis) in Toxoplasma gondii VEG.
